# ROBO3
Organism: Ovis aries

Ligands in cell-cell communication lists:
1. NCAM1: listed by ConnectomeDB2025; inferred from the human pair; PMID 16226035
2. NELL2: listed by ConnectomeDB2025; inferred from the human pair; PMID 26586761
3. ROBO1: listed by ConnectomeDB2025; inferred from the human pair; PMID 16226035
4. ROBO3: listed by ConnectomeDB2025; inferred from the human pair; PMID 16226035
5. SLIT3: listed by ConnectomeDB2025; inferred from the human pair; PMID 29504949